Organism: Zostera marina
Source: ZmarinaCyc enzyme list, placed on PMN pathways by enzyme name (computationally predicted pathway/genome database)

Reaction steps:
1. fumarate + H2O <=> (S)-malate (EC 4.2.1.2)
   enzyme: fumarase C, encoded by Zosma04g19680
   follows step 13
2. a 2,3,4-saturated fatty acid + coenzyme A + ATP => a 2,3,4-saturated fatty acyl CoA + diphosphate + AMP (EC 6.2.1)
   no enzyme is linked to this step in the database
3. a 2,3,4-saturated fatty acyl CoA + dioxygen => a (2E)-2-enoyl-CoA + hydrogen peroxide (EC 1.3.3.6)
   enzyme: acyl-CoA oxidase, encoded by Zosma237g00020, Zosma03g11540, Zosma01g36730, Zosma06g05480, Zosma06g05490, Zosma03g33810, Zosma03g01860, Zosma05g01090
4. a (2E)-2-enoyl-CoA + H2O <=> a 2,3,4-saturated (3S)-3-hydroxyacyl-CoA (EC 4.2.1.17)
   enzyme: enoyl-CoA hydratase, encoded by Zosma05g13490, Zosma03g31230, Zosma06g21610, Zosma05g04020
5. a 2,3,4-saturated (3S)-3-hydroxyacyl-CoA + NAD+ <=> a 2,3,4-saturated 3-oxoacyl-CoA + NADH + H+ (EC 1.1.1.35)
   no enzyme is linked to this step in the database
6. a 2,3,4-saturated 3-oxoacyl-CoA + coenzyme A => a 2,3,4-saturated fatty acyl CoA + acetyl-CoA (EC 2.3.1.16)
   enzyme: Acetyl-CoA C-acyltransferase, encoded by Zosma03g27410, Zosma06g19680
7. acetyl-CoA + H2O + oxaloacetate => citrate + coenzyme A + H+ (EC 2.3.3.3, 2.3.3.16, 2.3.3.1)
   enzyme: citrate synthase, encoded by Zosma01g23350, Zosma02g23280
   follows step 12
8. citrate <=> cis-aconitate + H2O (EC 4.2.1.3)
   enzyme: aconitase, encoded by Zosma01g31030, Zosma03g25000, Zosma07g00780
9. cis-aconitate + H2O <=> D-threo-isocitrate (EC 4.2.1.3)
   enzyme: aconitase, encoded by Zosma01g31030, Zosma03g25000, Zosma07g00780
10. D-threo-isocitrate => glyoxylate + succinate (EC 4.1.3.1)
   no enzyme is linked to this step in the database
11. acetyl-CoA + H2O + glyoxylate => H+ + (S)-malate + coenzyme A (EC 2.3.3.9)
   enzyme: malate synthase A, encoded by Zosma07g03300
12. (S)-malate + NAD+ <=> oxaloacetate + NADH + H+ (EC 1.1.1.37)
   enzyme: malate dehydrogenase, encoded by Zosma05g21630, Zosma05g25130, Zosma05g25280, Zosma05g27490, Zosma05g29250, Zosma05g29490, Zosma06g11540, Zosma06g17180, Zosma06g19280
13. an electron-transfer quinone + succinate [in] <=> an electron-transfer quinol + fumarate [in] (EC 1.3.5.1; location: inner membrane (sensu Gram-negative Bacteria))
   enzyme: succinate dehydrogenase, encoded by Zosma05g06700, Zosma02g04110, Zosma05g08170, Zosma05g11580, Zosma01g33520, Zosma07g01440, Zosma07g01480, Zosma05g02680
   follows step 10
14. oxaloacetate + ATP <=> CO2 + phosphoenolpyruvate + ADP (EC 4.1.1.49)
   enzyme: phosphoenolpyruvate carboxykinase (ATP), encoded by Zosma02g02790, Zosma03g09910, Zosma01g39010, Zosma04g21090
   follows step 12

Genes (42): Zosma04g19680, Zosma237g00020, Zosma03g11540, Zosma01g36730, Zosma06g05480, Zosma06g05490, Zosma03g33810, Zosma03g01860, Zosma05g01090, Zosma05g13490, Zosma03g31230, Zosma06g21610, Zosma05g04020, Zosma03g27410, Zosma06g19680, Zosma01g23350, Zosma02g23280, Zosma01g31030, Zosma03g25000, Zosma07g00780, Zosma07g03300, Zosma05g21630, Zosma05g25130, Zosma05g25280, Zosma05g27490, Zosma05g29250, Zosma05g29490, Zosma06g11540, Zosma06g17180, Zosma06g19280, Zosma05g06700, Zosma02g04110, Zosma05g08170, Zosma05g11580, Zosma01g33520, Zosma07g01440, Zosma07g01480, Zosma05g02680, Zosma02g02790, Zosma03g09910, Zosma01g39010, Zosma04g21090

Pathway name: superpathway of glyoxylate cycle and fatty acid degradation

Identifier: PWY-561
Pathway class: Generation of Precursor Metabolites and Energy
Sub-pathways: glyoxylate cycle; fatty acid β-oxidation II (peroxisome)
Linked pathways: phosphoenolpyruvate -> gluconeogenesis I
Evidence in the reference record: computational

Summary (from the reference record of this pathway):
General Information: This superpathway links the conversion of fatty acids to carbohydrates. The conversion via glyoxylate cycle has been studied primarily in oil seed plants such as castor bean, peanut, sunflower, oilseed rape and the model plant Arabidopsis thaliana where lipids rather than carbohydrates are the major seed storage reserve. In this process fatty acids are converted to soluble carbohydrates, normally sucrose, which is subsequently translocated from lipid storage cells such as seed endosperm to growing seedlings. In some oilseed plants, such as Arabidopsis, which store lipids mainly in cotyledons of embryo instead of in endosperms, the conversion of lipids to sucrose for translocation is less significant. Some evidence suggests that stored lipids are involved in respiration by filling in the TCA cycle with intermediate products of the glyoxylate cycle [PMID 11173291]. At the onset of seed germination, lipids are broken down to fatty acids in the lipid bodies. The derived fatty acids then enter the glyoxysomes, which are specialized form of peroxisomes only present temporarily during seed germination. Within the glyoxysomes, fatty acids are broken down to Acetyl-CoA through fatty acid β-oxidation II (core pathway). Acetyl-CoA then enters the glyoxylate cycle. The net result of the glyoxylate cycle is the conversion of two molecules of acetyl-CoA to one succinate molecule. Succinate is believed to diffuse out of the glyoxysome and is converted to malate in the mitochondrion by sharing some same reactions of the TCA cycle. In the cytosol, malate is further converted to oxaloacetate and enters the gluconeogenesis pathway to produce glucose and ultimately sucrose.
